AGORA2 Staphylococcus pseudintermedius ED99: Heme synthesis
Organism: Staphylococcus pseudintermedius ED99
10 reactions and 10 genes.

- L-Glutamate 1-semialdehyde ⇌ 5-Amino-4-oxopentanoate in the cytosol. glutamate-1-semialdehyde aminotransferase (EC 5.4.3.8), encoded by SPSE_RS04175 or SPSE_RS05335. MetaNetX MNXR2422.
- 2 5-Amino-4-oxopentanoate → 2 H2O + H+ + Porphobilinogen in the cytosol. Porphobilinogen Synthase (EC 4.2.1.24), encoded by SPSE_RS05330. Rhea 24067; KEGG R00036; MetaNetX MNXR103095.
- H2O + 4 Porphobilinogen → Hydroxymethylbilane + 4 Ammonium in the cytosol. Hydroxymethylbilane Synthase (EC 2.5.1.61, 4.3.1.8), encoded by SPSE_RS05320. Rhea 13188; KEGG R00084; MetaNetX MNXR100658.
- Hydroxymethylbilane → H2O + Uroporphyrinogen III in the cytosol. Uroporphyrinogen-Iii Synthase (EC 4.2.1.75), encoded by SPSE_RS05325. KEGG R03165; MetaNetX MNXR105139.
- 4 H+ + Uroporphyrinogen III → 4 CO2 + Coproporphyrinogen III in the cytosol. Uroporphyrinogen Decarboxylase (Uroporphyrinogen Iii) (EC 4.1.1.37), encoded by SPSE_RS04570. KEGG R03197; MetaNetX MNXR105140.
- Coproporphyrinogen III + 2 H+ + O2 → 2 CO2 + 2 H2O + Protoporphyrinogen IX in the cytosol. Coproporphyrinogen Oxidase (O2 Required) (EC 1.3.3.3), encoded by SPSE_RS05665. Rhea 18260; KEGG R03220; MetaNetX MNXR96880.
- 3 O2 + 2 Protoporphyrinogen IX → 6 H2O + 2 Protoporphyrin in the cytosol. protoporphyrin hydrolase (EC 1.3.3.4), encoded by SPSE_RS04580. MetaNetX MNXR69777.
- Fe2+ + Protoporphyrin → 2 H+ + Protoheme in the cytosol. Ferrochelatase, Cytosol, encoded by SPSE_RS04575. MetaNetX MNXR70157.
- Farnesyl diphosphate + H2O + Protoheme → Heme O + Diphosphate in the cytosol. Heme O synthase (EC 2.5.1.-), encoded by SPSE_RS07890. MetaNetX MNXR83103.
- UroporphyrinogenI + 4 H+ → 4 CO2 + Coproporphyrinogen I in the cytosol. uroporphyrinogen decarboxylase (uroporphyrinogen I) (EC 4.1.1.37), encoded by SPSE_RS04570. MetaNetX MNXR5289.

Genes: SPSE_RS05665, SPSE_RS04575, SPSE_RS04175, SPSE_RS05335, SPSE_RS07890, SPSE_RS05320, SPSE_RS05330, SPSE_RS04580, SPSE_RS05325, SPSE_RS04570